One subsystem of EMBL GEMs Sanguibacter marinus DSM 19083, a genome-scale metabolic model of Sanguibacter marinus DSM 19083: 13 reactions and 15 genes.
The model file names no subsystems; reactions are grouped by the subsystem or pathway that their identifiers have in BiGG, VMH, KEGG or MetaCyc, so a group may be only a fragment of its pathway.

- CoA + S Succinyldihydrolipoamide => Succinyl-CoA + Dihydrolipoamide in the cytosol. Oxoglutarate dehydrogenase (dihydrolipoamide S-succinyltransferase) (EC 2.3.1.61), encoded by WP_093376695.1.
- ATP + CoA + Succinate <=> ADP + Phosphate + Succinyl-CoA in the cytosol. Succinyl-CoA synthetase (ADP-forming) (EC 6.2.1.5), encoded by WP_093374743.1 and WP_093374745.1.
- 2-Demethylmenaquinol 8 + Fumarate => 2-Demethylmenaquinone 8 + Succinate in the cytosol. Fumarate reductase (EC 1.3.99.1), encoded by WP_093374997.1 and WP_093374999.1 and WP_093375001.1 and WP_093375003.1.
- Fumarate + H2O <=> L-Malate in the cytosol. Fumarase (EC 4.2.1.2), encoded by WP_093374880.1.
- L-Malate + NAD+ <=> H+ + NADH + Oxaloacetate in the cytosol. Malate dehydrogenase (EC 1.1.1.37), encoded by WP_093374777.1 or WP_093375446.1.
- Acetyl-CoA + H2O + Oxaloacetate => Citrate + CoA + H+ in the cytosol. Citrate synthase (EC 2.3.3.3), encoded by WP_093374970.1.
- Citrate <=> Isocitrate in the cytosol. Aconitase (EC 4.2.1.3), encoded by WP_093376555.1.
- Isocitrate + NADP+ <=> 2-Oxoglutarate + CO2 + NADPH in the cytosol. Isocitrate dehydrogenase (NADP) (EC 1.1.1.42), encoded by WP_093374775.1.
- 2-Oxoglutarate + H+ => CO2 + Succinic semialdehyde in the cytosol. 2 oxoglutarate decarboxylase (EC 4.1.1.71), encoded by WP_093379048.1.
- L-Malate + Ubiquinone-8 => Oxaloacetate + Ubiquinol-8 in the cytosol. Malate dehydrogenase (ubiquinone 8 as acceptor), encoded by WP_093377446.1.
- L-Malate + Menaquinone 8 => Menaquinol 8 + Oxaloacetate in the cytosol. Malate dehydrogenase (menaquinone 8 as acceptor), encoded by WP_093377446.1.
- Fumarate + Menaquinol 8 => Menaquinone 8 + Succinate in the cytosol. Fumarate reductase, encoded by WP_093374997.1 and WP_093374999.1 and WP_093375001.1 and WP_093375003.1.
- FADH2 + Fumarate => FAD + Succinate in the cytosol. Succinate dehydrogenase (EC 1.3.5.1), encoded by WP_093374997.1 and WP_093374999.1 and WP_093375001.1 and WP_093375003.1.

Genes: WP_093376555.1, WP_093376695.1, WP_093374970.1, WP_093374997.1, WP_093374999.1, WP_093375001.1, WP_093375003.1, WP_093374880.1, WP_093374775.1, WP_093374777.1, WP_093375446.1, WP_093377446.1, WP_093379048.1, WP_093374743.1, WP_093374745.1

Subsystem: Citric Acid Cycle